IMP biosynthesis via de novo pathway in Heyndrickxia ginsengihumi

Class: Purine metabolism. Proteins placed by automatic annotation (unreviewed entries).

Sub-pathway: IMP from 5-formamido-1-(5-phospho-D-ribosyl)imidazole-4-carboxamide
Step 1 of 1: IMP cyclohydrolase (EC 3.5.4.10); phosphoribosylaminoimidazolecarboxamide formyltransferase (EC 2.1.2.3). Genes: purH (G4D61_15200, A0A6M0PA47)
  IMP + H2O = 5-formamido-1-(5-phospho-D-ribosyl)imidazole-4-carboxamide [RHEA:18445]
  (6R)-10-formyltetrahydrofolate + 5-amino-1-(5-phospho-beta-D-ribosyl)imidazole-4-carboxamide = 5-formamido-1-(5-phospho-D-ribosyl)imidazole-4-carboxamide + (6S)-5,6,7,8-tetrahydrofolate [RHEA:22192]

Sub-pathway: N(1)-(5-phospho-D-ribosyl)glycinamide from 5-phospho-alpha-D-ribose 1-diphosphate
Step 1 of 2: amidophosphoribosyltransferase (EC 2.4.2.14). Genes: purF (G4D61_15215, A0A6M0P972)
  5-phospho-beta-D-ribosylamine + L-glutamate + diphosphate = 5-phospho-alpha-D-ribose 1-diphosphate + L-glutamine + H2O [RHEA:14905]
Step 2 of 2: phosphoribosylamine--glycine ligase (EC 6.3.4.13). Genes: purD (G4D61_15195, A0A6M0P971)
  5-phospho-beta-D-ribosylamine + glycine + ATP = N(1)-(5-phospho-beta-D-ribosyl)glycinamide + ADP + phosphate + H(+) [RHEA:17453]

Sub-pathway: N(2)-formyl-N(1)-(5-phospho-D-ribosyl)glycinamide from N(1)-(5-phospho-D-ribosyl)glycinamide (10-formyl THF route)
Step 1 of 1: phosphoribosylglycinamide formyltransferase 1 (EC 2.1.2.2). Genes: purN (G4D61_15205, A0A6M0P973)
  N(1)-(5-phospho-beta-D-ribosyl)glycinamide + (6R)-10-formyltetrahydrofolate = N(2)-formyl-N(1)-(5-phospho-beta-D-ribosyl)glycinamide + (6S)-5,6,7,8-tetrahydrofolate + H(+) [RHEA:15053]

Sub-pathway: 5-amino-1-(5-phospho-D-ribosyl)imidazole from N(2)-formyl-N(1)-(5-phospho-D-ribosyl)glycinamide
Step 1 of 2: phosphoribosylformylglycinamidine synthase (EC 6.3.5.3). Genes: purS (G4D61_15230, A0A0A6VB13), purL (G4D61_15220, A0A0A6XZ99)
  N(2)-formyl-N(1)-(5-phospho-beta-D-ribosyl)glycinamide + L-glutamine + ATP + H2O = 2-formamido-N(1)-(5-O-phospho-beta-D-ribosyl)acetamidine + L-glutamate + ADP + phosphate + H(+) [RHEA:17129]
Step 1 of 2: phosphoribosylformylglycinamidine synthase (EC 6.3.5.3); glutaminase (EC 3.5.1.2). Genes: purQ (G4D61_15225, A0A0A6VCX3)
  N(2)-formyl-N(1)-(5-phospho-beta-D-ribosyl)glycinamide + L-glutamine + ATP + H2O = 2-formamido-N(1)-(5-O-phospho-beta-D-ribosyl)acetamidine + L-glutamate + ADP + phosphate + H(+) [RHEA:17129]
  L-glutamine + H2O = L-glutamate + NH4(+) [RHEA:15889]
Step 2 of 2: phosphoribosylformylglycinamidine cyclo-ligase (EC 6.3.3.1). Genes: purM (G4D61_15210, A0A0A6VFN8)
  2-formamido-N(1)-(5-O-phospho-beta-D-ribosyl)acetamidine + ATP = 5-amino-1-(5-phospho-beta-D-ribosyl)imidazole + ADP + phosphate + H(+) [RHEA:23032]

Sub-pathway: 5-amino-1-(5-phospho-D-ribosyl)imidazole-4-carboxylate from 5-amino-1-(5-phospho-D-ribosyl)imidazole (N5-CAIR route)
Step 1 of 2: 5-(carboxyamino)imidazole ribonucleotide synthase (EC 6.3.4.18). Genes: purK (G4D61_15245, A0A0A6XZ96)
  5-amino-1-(5-phospho-beta-D-ribosyl)imidazole + hydrogencarbonate + ATP = 5-carboxyamino-1-(5-phospho-D-ribosyl)imidazole + ADP + phosphate + 2 H(+) [RHEA:19317]
Step 2 of 2: 5-(carboxyamino)imidazole ribonucleotide mutase (EC 5.4.99.18). Genes: purE (G4D61_15250, A0A0A6VCW8)
  5-carboxyamino-1-(5-phospho-D-ribosyl)imidazole + H(+) = 5-amino-1-(5-phospho-D-ribosyl)imidazole-4-carboxylate [RHEA:13193]

Sub-pathway: 5-amino-1-(5-phospho-D-ribosyl)imidazole-4-carboxamide from 5-amino-1-(5-phospho-D-ribosyl)imidazole-4-carboxylate
Step 1 of 2: phosphoribosylaminoimidazolesuccinocarboxamide synthase (EC 6.3.2.6). Genes: purC (G4D61_15235, A0A0A6VFN4)
  5-amino-1-(5-phospho-D-ribosyl)imidazole-4-carboxylate + L-aspartate + ATP = (2S)-2-[5-amino-1-(5-phospho-beta-D-ribosyl)imidazole-4-carboxamido]succinate + ADP + phosphate + 2 H(+) [RHEA:22628]
Step 2 of 2: adenylosuccinate lyase (EC 4.3.2.2). Genes: purB (G4D61_15240, A0A0A6VD70)
  N(6)-(1,2-dicarboxyethyl)-AMP = fumarate + AMP [RHEA:16853]
  (2S)-2-[5-amino-1-(5-phospho-beta-D-ribosyl)imidazole-4-carboxamido]succinate = 5-amino-1-(5-phospho-beta-D-ribosyl)imidazole-4-carboxamide + fumarate [RHEA:23920]
